Organism: Oryza sativa Japonica Group

Receptors in cell-cell communication lists:
BAK1 (LRR receptor kinase BAK1): listed by PlantPhoneDB; from orthologs
C7J1F9: listed by PlantPhoneDB; from orthologs
LECRK1 (G-type lectin S-receptor-like serine/threonine-protein kinase LECRK1): listed by PlantPhoneDB; from orthologs
LECRK2 (G-type lectin S-receptor-like serine/threonine-protein kinase LECRK2): listed by PlantPhoneDB; from orthologs
LECRK3 (G-type lectin S-receptor-like serine/threonine-protein kinase LECRK3): listed by PlantPhoneDB; from orthologs
LECRK4 (G-type lectin S-receptor-like serine/threonine-protein kinase LECRK4): listed by PlantPhoneDB; from orthologs
Os01g0223600: listed by PlantPhoneDB; from orthologs
Os01g0607900: listed by PlantPhoneDB; from orthologs
Os02g0176100: listed by PlantPhoneDB; from orthologs
Os02g0190500: listed by PlantPhoneDB; from orthologs
Os02g0767400: listed by PlantPhoneDB; from orthologs
Os03g0183800: listed by PlantPhoneDB; from orthologs
Os03g0223000: listed by PlantPhoneDB; from orthologs
Os03g0333200: listed by PlantPhoneDB; from orthologs
Os03g0791700: listed by PlantPhoneDB; from orthologs
Os03g0838100: listed by PlantPhoneDB; from orthologs
Os04g0475100: listed by PlantPhoneDB; from orthologs
Os04g0487200: listed by PlantPhoneDB; from orthologs
Os04g0616300: listed by PlantPhoneDB; from orthologs
Os05g0480400: listed by PlantPhoneDB; from orthologs
Os06g0126250: listed by PlantPhoneDB; from orthologs
Os06g0198900: listed by PlantPhoneDB; from orthologs
Os06g0288100: listed by PlantPhoneDB; from orthologs
Os06g0334300: listed by PlantPhoneDB; from orthologs
Os06g0494100: listed by PlantPhoneDB; from orthologs
Os06g0638500: listed by PlantPhoneDB; from orthologs
Os07g0166700: listed by PlantPhoneDB; from orthologs
Os08g0203400: listed by PlantPhoneDB; from orthologs
Os08g0203700: listed by PlantPhoneDB; from orthologs
Os08g0442700: listed by PlantPhoneDB; from orthologs
Os09g0110100: listed by PlantPhoneDB; from orthologs
Os09g0454900: listed by PlantPhoneDB; from orthologs
Os09g0559900: listed by PlantPhoneDB; from orthologs
Pi-d2: listed by PlantPhoneDB; from orthologs
Q0D8D7: listed by PlantPhoneDB; from orthologs
Q0DTV2: listed by PlantPhoneDB; from orthologs
Q0JA42: listed by PlantPhoneDB; from orthologs
Q0JED1: listed by PlantPhoneDB; from orthologs
Q0JEU8: listed by PlantPhoneDB; from orthologs
Q0JQX3: listed by PlantPhoneDB; from orthologs
Q5ZCL2: listed by PlantPhoneDB; from orthologs
Q651V0: listed by PlantPhoneDB; from orthologs
Q654A3: listed by PlantPhoneDB; from orthologs
Q69X95: listed by PlantPhoneDB; from orthologs
Q6H504: listed by PlantPhoneDB; from orthologs
Q6L569: listed by PlantPhoneDB; from orthologs
Q75GV0: listed by PlantPhoneDB; from orthologs
Q75IR9: listed by PlantPhoneDB; from orthologs
Q7F106: listed by PlantPhoneDB; from orthologs
Q7XKV0: listed by PlantPhoneDB; from orthologs
Q7XTP2: listed by PlantPhoneDB; from orthologs
Q7XTP3: listed by PlantPhoneDB; from orthologs
Q7XTP4: listed by PlantPhoneDB; from orthologs
Q7XTP5: listed by PlantPhoneDB; from orthologs
Q7XTR9: listed by PlantPhoneDB; from orthologs
Q7XTT9: listed by PlantPhoneDB; from orthologs
Q84VG3: listed by PlantPhoneDB; from orthologs
Q94DU4: listed by PlantPhoneDB; from orthologs
Q94EF4: listed by PlantPhoneDB; from orthologs
Q94HA8: listed by PlantPhoneDB; from orthologs
Q94HB9: listed by PlantPhoneDB; from orthologs
Q9AUQ7: listed by PlantPhoneDB; from orthologs
Q9LDG0: listed by PlantPhoneDB; from orthologs
SERK2 (LRR receptor kinase SERK2): listed by PlantPhoneDB; from orthologs

Ligand: Q67VB1